Organism: Geotalea uraniireducens Rf4. Proteins placed by automatic annotation (unreviewed entries).

Sub-pathway: N(1)-(5-phospho-D-ribosyl)glycinamide from 5-phospho-alpha-D-ribose 1-diphosphate
Step 1 of 2: amidophosphoribosyltransferase (EC 2.4.2.14). Genes: purF (Gura_2068, A5G390)
  5-phospho-beta-D-ribosylamine + L-glutamate + diphosphate = 5-phospho-alpha-D-ribose 1-diphosphate + L-glutamine + H2O [RHEA:14905]
Step 2 of 2: phosphoribosylamine--glycine ligase (EC 6.3.4.13). Genes: purD (Gura_3845, A5G877)
  5-phospho-beta-D-ribosylamine + glycine + ATP = N(1)-(5-phospho-beta-D-ribosyl)glycinamide + ADP + phosphate + H(+) [RHEA:17453]

Sub-pathway: N(2)-formyl-N(1)-(5-phospho-D-ribosyl)glycinamide from N(1)-(5-phospho-D-ribosyl)glycinamide (10-formyl THF route)
Step 1 of 1: phosphoribosylglycinamide formyltransferase 1 (EC 2.1.2.2). Genes: purN (Gura_2154, A5G3H4)
  N(1)-(5-phospho-beta-D-ribosyl)glycinamide + (6R)-10-formyltetrahydrofolate = N(2)-formyl-N(1)-(5-phospho-beta-D-ribosyl)glycinamide + (6S)-5,6,7,8-tetrahydrofolate + H(+) [RHEA:15053]

Sub-pathway: N(2)-formyl-N(1)-(5-phospho-D-ribosyl)glycinamide from N(1)-(5-phospho-D-ribosyl)glycinamide (formate route)
Step 1 of 1: phosphoribosylglycinamide formyltransferase 2 (EC 6.3.1.21). Genes: purT (Gura_0302, A5GD25)
  N(1)-(5-phospho-beta-D-ribosyl)glycinamide + formate + ATP = N(2)-formyl-N(1)-(5-phospho-beta-D-ribosyl)glycinamide + ADP + phosphate + H(+) [RHEA:24829]

Sub-pathway: 5-amino-1-(5-phospho-D-ribosyl)imidazole from N(2)-formyl-N(1)-(5-phospho-D-ribosyl)glycinamide
Step 1 of 2: phosphoribosylformylglycinamidine synthase (EC 6.3.5.3). Genes: purL (Gura_2066, A5G388)
  N(2)-formyl-N(1)-(5-phospho-beta-D-ribosyl)glycinamide + L-glutamine + ATP + H2O = 2-formamido-N(1)-(5-O-phospho-beta-D-ribosyl)acetamidine + L-glutamate + ADP + phosphate + H(+) [RHEA:17129]

Sub-pathway: 5-amino-1-(5-phospho-D-ribosyl)imidazole-4-carboxylate from 5-amino-1-(5-phospho-D-ribosyl)imidazole (N5-CAIR route)
Step 2 of 2: 5-(carboxyamino)imidazole ribonucleotide mutase (EC 5.4.99.18). Genes: purE (Gura_3844, A5G876)
  5-carboxyamino-1-(5-phospho-D-ribosyl)imidazole + H(+) = 5-amino-1-(5-phospho-D-ribosyl)imidazole-4-carboxylate [RHEA:13193]

Sub-pathway: 5-amino-1-(5-phospho-D-ribosyl)imidazole-4-carboxamide from 5-amino-1-(5-phospho-D-ribosyl)imidazole-4-carboxylate
Step 2 of 2: adenylosuccinate lyase (EC 4.3.2.2). Genes: Gura_2064 (A5G386)
  (2S)-2-[5-amino-1-(5-phospho-beta-D-ribosyl)imidazole-4-carboxamido]succinate = 5-amino-1-(5-phospho-beta-D-ribosyl)imidazole-4-carboxamide + fumarate [RHEA:23920]
  N(6)-(1,2-dicarboxyethyl)-AMP = fumarate + AMP [RHEA:16853]

Pathway: IMP biosynthesis via de novo pathway (purine metabolism) in Geotalea uraniireducens Rf4.
